Malonyl-CoA biosynthesis in Jiangella alkaliphila

Class: Lipid metabolism. Proteins placed by automatic annotation (unreviewed entries).

Sub-pathway: malonyl-CoA from acetyl-CoA
Step 1 of 1: biotin carboxylase (EC 6.3.4.14). Genes: SAMN04488563_1467 (A0A1H2I627)
  N(6)-biotinyl-L-lysyl-[protein] + hydrogencarbonate + ATP = N(6)-carboxybiotinyl-L-lysyl-[protein] + ADP + phosphate + H(+) [RHEA:13501]
Step 1 of 1: acetyl-CoA carboxytransferase (EC 2.1.3.15). Genes: accA (SAMN04488563_1465, A0A1H2I624)
  N(6)-carboxybiotinyl-L-lysyl-[protein] + acetyl-CoA = N(6)-biotinyl-L-lysyl-[protein] + malonyl-CoA [RHEA:54728]
